# Aminoacyl-tRNA biosynthesis - Xylanimonas allomyrinae
KEGG pathway xyl00970
Organism: Xylanimonas allomyrinae (Prokaryotes > Bacteria > Actinomycetota > Xylanimonas)
Derived from the reference map by orthology, which does not show that the pathway is active here.
Only part of this genome's gene assignments is listed here.
Class: Genetic Information Processing > Translation

## Reactions
L-Arginine => L-Arginyl-tRNA(Arg). ATP + L-Arginine + tRNA(Arg) <=> AMP + Diphosphate + L-Arginyl-tRNA(Arg) (R03646, EC 6.1.1.19). Catalysed by arginyl-tRNA synthetase: ET495_08535.
L-Asparaginyl-tRNA(Asn) => L-Aspartyl-tRNA(Asn). L-Asparaginyl-tRNA(Asn) + L-Glutamate + Orthophosphate + ADP <=> L-Aspartyl-tRNA(Asn) + L-Glutamine + ATP + H2O (R04212, EC 6.3.5.6). Catalysed by aspartyl-tRNA(Asn)/glutamyl-tRNA(Gln) amidotransferase subunit A: gatA (ET495_07810); aspartyl-tRNA(Asn)/glutamyl-tRNA(Gln) amidotransferase subunit B: gatB (ET495_07805); aspartyl-tRNA(Asn)/glutamyl-tRNA(Gln) amidotransferase subunit C: gatC (ET495_07815).
L-Cysteine => L-Cysteinyl-tRNA(Cys). ATP + L-Cysteine + tRNA(Cys) <=> AMP + Diphosphate + L-Cysteinyl-tRNA(Cys) (R03650, EC 6.1.1.16). Catalysed by cysteinyl-tRNA synthetase: ET495_10735.
Glutaminyl-tRNA => L-Glutamyl-tRNA(Gln). Glutaminyl-tRNA + L-Glutamate + Orthophosphate + ADP <=> L-Glutamyl-tRNA(Gln) + L-Glutamine + ATP + H2O (R03905, EC 6.3.5.7). Catalysed by aspartyl-tRNA(Asn)/glutamyl-tRNA(Gln) amidotransferase subunit A: gatA; aspartyl-tRNA(Asn)/glutamyl-tRNA(Gln) amidotransferase subunit B: gatB; aspartyl-tRNA(Asn)/glutamyl-tRNA(Gln) amidotransferase subunit C: gatC.
Glycine => Glycyl-tRNA(Gly). ATP + Glycine + tRNA(Gly) <=> AMP + Diphosphate + Glycyl-tRNA(Gly) (R03654, EC 6.1.1.14). Catalysed by glycyl-tRNA synthetase: ET495_06985.
L-Histidine => L-Histidyl-tRNA(His). ATP + L-Histidine + tRNA(His) <=> AMP + Diphosphate + L-Histidyl-tRNA(His) (R03655, EC 6.1.1.21). Catalysed by histidyl-tRNA synthetase: ET495_05080.
L-Isoleucine => L-Isoleucyl-tRNA(Ile). ATP + L-Isoleucine + tRNA(Ile) <=> AMP + Diphosphate + L-Isoleucyl-tRNA(Ile) (R03656, EC 6.1.1.5). Catalysed by isoleucyl-tRNA synthetase: ET495_01940.
L-Leucine => L-Leucyl-tRNA. ATP + L-Leucine + tRNA(Leu) <=> AMP + Diphosphate + L-Leucyl-tRNA (R03657, EC 6.1.1.4). Catalysed by leucyl-tRNA synthetase: ET495_07315.
L-Lysine => L-Lysyl-tRNA. ATP + L-Lysine + tRNA(Lys) <=> AMP + Diphosphate + L-Lysyl-tRNA (R03658, EC 6.1.1.6). Catalysed by lysyl-tRNA synthetase, class II: lysS (ET495_10865).
L-Methionine => L-Methionyl-tRNA. ATP + L-Methionine + tRNA(Met) <=> AMP + Diphosphate + L-Methionyl-tRNA (R03659, EC 6.1.1.10). Catalysed by methionyl-tRNA synthetase: ET495_17145.
L-Methionyl-tRNA + 10-Formyltetrahydrofolate <=> Tetrahydrofolate + N-Formylmethionyl-tRNA (R03940, EC 2.1.2.9). Catalysed by methionyl-tRNA formyltransferase: ET495_04845.
L-Phenylalanine => L-Phenylalanyl-tRNA(Phe). ATP + L-Phenylalanine + tRNA(Phe) <=> AMP + Diphosphate + L-Phenylalanyl-tRNA(Phe) (R03660, EC 6.1.1.20). Catalysed by phenylalanyl-tRNA synthetase alpha chain: ET495_02790.
L-Proline => L-Prolyl-tRNA(Pro). ATP + L-Proline + tRNA(Pro) <=> AMP + Diphosphate + L-Prolyl-tRNA(Pro) (R03661, EC 6.1.1.15). Catalysed by prolyl-tRNA synthetase: ET495_02175.
L-Serine => L-Seryl-tRNA(Ser). ATP + L-Serine + tRNA(Ser) <=> AMP + Diphosphate + L-Seryl-tRNA(Ser) (R03662, EC 6.1.1.11). Catalysed by seryl-tRNA synthetase: ET495_12260.
L-Threonine => L-Threonyl-tRNA(Thr). ATP + L-Threonine + tRNA(Thr) <=> AMP + Diphosphate + L-Threonyl-tRNA(Thr) (R03663, EC 6.1.1.3). Catalysed by threonyl-tRNA synthetase: ET495_05220.
L-Tryptophan => L-Tryptophanyl-tRNA(Trp). ATP + L-Tryptophan + tRNA(Trp) <=> AMP + Diphosphate + L-Tryptophanyl-tRNA(Trp) (R03664, EC 6.1.1.2). Catalysed by tryptophanyl-tRNA synthetase: trpS (ET495_00560).
L-Valine => L-Valyl-tRNA(Val). ATP + L-Valine + tRNA(Val) <=> AMP + Diphosphate + L-Valyl-tRNA(Val) (R03665, EC 6.1.1.9). Catalysed by valyl-tRNA synthetase: valS (ET495_01865).
L-Aspartate => L-Aspartyl-tRNA(Asp). tRNA(Asp) + L-Aspartate + ATP <=> L-Aspartyl-tRNA(Asp) + Diphosphate + AMP (R05577, EC 6.1.1.12). Catalysed by aspartyl-tRNA synthetase: aspS (ET495_05070).
L-Glutamate => L-Glutamyl-tRNA(Glu). tRNA(Glu) + L-Glutamate + ATP <=> L-Glutamyl-tRNA(Glu) + Diphosphate + AMP (R05578, EC 6.1.1.17). Catalysed by glutamyl-tRNA synthetase: ET495_07675.
L-Serine => L-Seryl-tRNA(Sec). ATP + L-Serine + tRNA(Sec) <=> AMP + Diphosphate + L-Seryl-tRNA(Sec) (R08218, EC 6.1.1.11). Catalysed by seryl-tRNA synthetase: ET495_12260.

## Other genes on the map
ET495_11350: tRNA-Asp [K14221]
ET495_11135: tRNA-Pro [K14232]
